# Xab2
Organism: Rattus norvegicus (translated from human by orthology)
Identifier: Q99PK0
Protein name: Pre-mRNA-splicing factor SYF1

Regulation collected from pathway and interaction resources:
1. Ercc6 activates Xab2 [HPRD, SPIKE, Wang; PMID 10944529, 17145710]
2. Binding partners, no direction known: A0A8I5ZP60 [HINT, IntAct, Lit-BM-17; PMID 33961781, 22365833]; Aqr [DIP, HINT, IntAct; PMID 25599396, 28076346, 28502770, 29301961, 29360106, 29361316, 30705154, 30728453, 33007253, 33243851, 35705093, 36867703, 37165190]; Cachd1 [HPRD, SPIKE; PMID 12421765, 17145710]; Isy1 [HINT, HuRI, IntAct, Lit-BM-17; PMID 29301961, 33007253, 33961781, 36867703, 37165190, 22365833, 32296183]; Ppie [HINT, HPRD, HuRI, IntAct, Lit-BM-17, SPIKE; PMID 28076346, 29301961, 29360106, 30728453, 33007253, 33243851, 33961781, 35705093, 36867703, 37165190, 16189514, 22365833, 25416956, 32296183, 26186194]; Snrpa1 [DIP, HINT, IntAct; PMID 25599396, 28076346, 33961781]; Xpa [HPRD, Lit-BM-17, SPIKE; PMID 10944529]